Vang07g06130 targets
Vigna angularis, PlantRegMap

Method: promoter motif matches that lie in conserved elements or pass the FunTFBS conservation filter

Targets with a functional binding site (FunTFBS) (4):
Vang0112s00220, Vang01g04510, Vang06g15970, Vang11g02800

Targets with a motif in a conserved element (38):
Vang0021ss01130 Vang0022ss01340 Vang0032ss02340 Vang0032ss02420 Vang0033ss00390 Vang0039ss01010 Vang0057ss01760 Vang0058ss00870 Vang01g07920 Vang0204s00130 Vang02g05580 Vang02g08100 Vang03g01040 Vang03g01210 Vang03g01450 Vang03g03450 Vang03g09020 Vang03g09900 Vang0419s00070 Vang0438s00060 Vang04g06720 Vang04g14650 Vang05g00730 Vang05g06990 Vang06g24360
Vang06g25970 Vang0750s00020 Vang09g02740 Vang09g03520 Vang10g00060 Vang10g00910 Vang11g04500 Vang11g09320 Vang11g09360 Vang11g09490 Vang11g11590 Vang11g13650 Vang11g17410
